Organism: Solanum tuberosum
Source: MapMan bin assignment (PLAZA 5.0)

Factor (1):
LOC102592467

Factor (1):
LOC102585395

Factor (1):
LOC102587391

Factor (1):
- PGSC0003DMG400001928

MapMan bin: Photosynthesis > photophosphorylation > cytochrome b6/f complex > assembly > CCB cytochrome b6 maturation system (system IV)
Identifier: 1.1.2.9.1
Parent bin: Photosynthesis > photophosphorylation > cytochrome b6/f complex > assembly
Child terms with annotated genes: Photosynthesis > photophosphorylation > cytochrome b6/f complex > assembly > CCB cytochrome b6 maturation system (system IV) > assembly factor (CCB1) (1); Photosynthesis > photophosphorylation > cytochrome b6/f complex > assembly > CCB cytochrome b6 maturation system (system IV) > assembly factor (CCB2) (1); Photosynthesis > photophosphorylation > cytochrome b6/f complex > assembly > CCB cytochrome b6 maturation system (system IV) > assembly factor (CCB3) (1); Photosynthesis > photophosphorylation > cytochrome b6/f complex > assembly > CCB cytochrome b6 maturation system (system IV) > assembly factor (CCB4) (1)
